L-serine biosynthesis in Thalassarche chlororhynchos

Class: Amino-acid biosynthesis. Proteins placed by automatic annotation (unreviewed entries).

Sub-pathway: L-serine from 3-phospho-D-glycerate
Step 2 of 3: phosphoserine transaminase (EC 2.6.1.52). Genes: Psat1 (THACHL_R07276, A0A7L3JSW0)
  O-phospho-L-serine + 2-oxoglutarate = 3-phosphooxypyruvate + L-glutamate [RHEA:14329]
Step 3 of 3: phosphoserine phosphatase (EC 3.1.3.3). Genes: Psph (THACHL_R01576, A0A7L3JDQ4)
  O-phospho-D-serine + H2O = D-serine + phosphate [RHEA:24873]
  O-phospho-L-serine + H2O = L-serine + phosphate [RHEA:21208]
